2-deoxy-D-ribose 1-phosphate degradation in Anopheles stephensi

Class: Carbohydrate degradation. Proteins placed by automatic annotation (unreviewed entries).

Sub-pathway: D-glyceraldehyde 3-phosphate and acetaldehyde from 2-deoxy-alpha-D-ribose 1-phosphate
Step 2 of 2: deoxyribose-phosphate aldolase (EC 4.1.2.4). Genes: ASTEI06162 (A0A182YCH6)
  2-deoxy-D-ribose 5-phosphate = D-glyceraldehyde 3-phosphate + acetaldehyde [RHEA:12821]
